Nucleotide Metabolism in Mycobacterium parafortuitum CCUG 20999
Subsystem of EMBL GEMs Mycobacterium parafortuitum CCUG 20999, a genome-scale metabolic model of Mycobacterium parafortuitum CCUG 20999. It holds 3 reactions and 3 genes.
The model file names no subsystems; reactions are grouped by the subsystem or pathway that their identifiers have in BiGG, VMH, KEGG or MetaCyc, so a group may be only a fragment of its pathway.

1. Adenylate kinase (Inorganic triphosphate) (ADK2), EC 2.7.4.3
   AMP + Inorganic triphosphate <-> ADP + Diphosphate  (cytosol)
   Genes: WP_083144955.1

2. CTP synthase  NH3 (CTPS1), EC 6.3.4.2
   ATP + Ammonium + UTP -> ADP + CTP + 2 H+ + Phosphate  (cytosol)
   Genes: WP_083145118.1

3. 5-Methylcytosine aminohydrolase (MCSNAH), EC 3.5.4.1
   H+ + H2O + 5-Methylcytosine <-> Ammonium + Thymine  (cytosol)
   Genes: WP_083142845.1